Organism: Parachlamydia acanthamoebae UV-7, genome GCF_000253035.1 (Chlamydiota); 5 of 11 orthologous groups of one pathway present.

- Cdd, Cytidine deaminase (COG0295; EC 3.5.4.5): PUV_RS04120 (WP_013924619.1, 297 aa)
- Upp, Uracil phosphoribosyltransferase (COG0035; EC 2.4.2.9): PUV_RS10065 (WP_013925382.1, 200 aa)
- Udk, Uridine kinase (COG0572; EC 2.7.1.48): PUV_RS03475 (WP_232503246.1, 204 aa), PUV_RS10020 (WP_013925377.1, 158 aa)
- NrdB, Ribonucleotide reductase beta subunit (COG0208; EC 1.17.4.1): PUV_RS00050 (WP_013924060.1, 345 aa)
- NrdA, Ribonucleotide reductase alpha subunit (COG0209; EC 1.17.4.1): PUV_RS00045 (WP_013924059.1, 951 aa), PUV_RS03770 (WP_006342605.1, 669 aa)
Not found in this genome: SsnA (COG0402), PyrR (COG2065), DeoA (COG0213), Tdk (COG1435), Udp (COG2820), URH1 (COG1957)

Pathway or system: Pyrimidine salvage.
